A KEGG organism pathway
Organism: Congregicoccus parvus (Prokaryotes > Bacteria > Verrucomicrobiota > Congregicoccus)
Projected from a reference pathway through KEGG orthologs, so not all of it need apply to this organism.
Only part of this genome's gene assignments is listed here.

Reactions
L-Tyrosine <=> 3-(4-Hydroxyphenyl)pyruvate. L-Tyrosine + 2-Oxoglutarate <=> 3-(4-Hydroxyphenyl)pyruvate + L-Glutamate (R00734, EC 2.6.1.9). Catalysed by histidinol-phosphate aminotransferase: hisC_1 (ASA1KI_01890), hisC_2 (ASA1KI_11730).

This pathway is Novobiocin biosynthesis - Congregicoccus parvus.
KEGG pathway oba00401
Class: Metabolism > Biosynthesis of other secondary metabolites
